Disease: Primary Ovarian Insufficiency 25
Species: Mus musculus
Database: Rat Genome Database disease ontology annotations
Description: An autosomal recessive disorder characterized by irregular menses followed by early menopause. Ovaries appear atrophic on ultrasound, with few to no follicles. Caused by homozygous or compound heterozygous mutation in the SPATA22 gene on chromosome 17p13.
Identifier: DOID:9009258
Synonyms: POF25; Premature ovarian failure 25
Parent terms: is a primary ovarian insufficiency
Evidence codes: ISO sequence orthology

Genes annotated directly (1):
- Spata22 (spermatogenesis associated 22): ISO from OMIM; ISO from ClinVar PMID:25741868
